Regulon: Bradi2g37130 targets (part 2 of 3)
Species: Brachypodium distachyon
Database: PlantRegMap
Method: promoter scan with the factor's binding motif, no further support

Genes with the motif in their promoter, continued:
Bradi2g51240, Bradi1g78460, Bradi2g11676, Bradi2g57740, Bradi5g17572, Bradi4g04755, Bradi1g49784, Bradi2g49440, Bradi1g66990, Bradi2g04890, Bradi4g00620, Bradi3g34688, Bradi2g23470, Bradi1g24541, Bradi1g32340, Bradi4g04426, Bradi1g06200, Bradi3g16270, Bradi1g48813, Bradi1g37821, Bradi2g09880, Bradi1g60080, Bradi2g53210, Bradi5g04080, Bradi2g04707,
Bradi4g37670, Bradi4g36430, Bradi1g56746, Bradi1g07625, Bradi2g21924, Bradi5g14460, Bradi4g23268, Bradi2g15751, Bradi1g59157, Bradi4g23127, Bradi2g52170, Bradi4g35900, Bradi1g25887, Bradi1g62900, Bradi1g28620, Bradi4g33100, Bradi4g00987, Bradi1g51170, Bradi2g45053, Bradi5g17057, Bradi2g37881, Bradi1g43130, Bradi3g47853, Bradi5g02815, Bradi3g06520,
Bradi4g14497, Bradi3g22550, Bradi4g19990, Bradi2g20070, Bradi1g62007, Bradi2g43100, Bradi4g10003, Bradi2g47140, Bradi2g00920, Bradi3g37000, Bradi3g61070, Bradi1g19620, Bradi2g01720, Bradi4g34410, Bradi1g54070, Bradi1g52440, Bradi4g12165, Bradi1g78310, Bradi1g11600, Bradi2g18677, Bradi2g27781, Bradi2g42990, Bradi3g33320, Bradi3g45005, Bradi5g19358,
Bradi1g47367, Bradi1g37815, Bradi1g30882, Bradi2g51110, Bradi3g32530, Bradi3g56080, Bradi3g38708, Bradi4g10380, Bradi5g10268, Bradi2g12320, Bradi3g21390, Bradi1g16522, Bradi2g55351, Bradi4g20437, Bradi2g22725, Bradi4g01090, Bradi4g29021, Bradi4g05650, Bradi1g58190, Bradi4g28722, Bradi4g11640, Bradi3g42350, Bradi3g09000, Bradi3g21110, Bradi3g56980,
Bradi2g32705, Bradi4g07717, Bradi1g06695, Bradi1g23257, Bradi1g54082, Bradi1g20450, Bradi4g35180, Bradi2g36606, Bradi5g23546, Bradi3g53320, Bradi1g04120, Bradi1g08201, Bradi3g19030, Bradi4g30753, Bradi2g27936, Bradi3g03990, Bradi2g26860, Bradi1g21850, Bradi1g20440, Bradi1g33280, Bradi3g59460, Bradi3g43510, Bradi3g36484, Bradi1g48010, Bradi3g16990,
Bradi3g12577, Bradi2g19640, Bradi4g22564, Bradi2g59950, Bradi2g05202, Bradi2g16871, Bradi1g09670, Bradi2g55132, Bradi2g14002, Bradi3g09200, Bradi4g37660, Bradi1g33540, Bradi2g44910, Bradi4g02293, Bradi3g05270, Bradi4g16193, Bradi3g43500, Bradi1g17280, Bradi2g35231, Bradi2g33930, Bradi5g01485, Bradi2g08465, Bradi1g12030, Bradi3g03230, Bradi2g21080,
Bradi1g39000, Bradi4g13225, Bradi1g33019, Bradi2g05455, Bradi3g19680, Bradi4g15720, Bradi4g15160, Bradi4g14910, Bradi5g23040, Bradi1g15070, Bradi3g43120, Bradi3g14780, Bradi3g49930, Bradi1g59730, Bradi3g50800, Bradi4g04700, Bradi5g18710, Bradi3g15783, Bradi5g02900, Bradi1g02260, Bradi3g33996, Bradi2g33030, Bradi4g05876, Bradi3g17750, Bradi2g11920,
Bradi1g01873, Bradi3g06066, Bradi2g23126, Bradi3g27660, Bradi3g40085, Bradi4g12877, Bradi3g10350, Bradi2g29330, Bradi3g56330, Bradi2g18325, Bradi4g00720, Bradi4g23780, Bradi1g49270, Bradi1g47450, Bradi5g14396, Bradi2g46170, Bradi5g11290, Bradi5g11330, Bradi1g19150, Bradi1g26550, Bradi2g14470, Bradi3g16550, Bradi2g32757, Bradi4g24302, Bradi3g26750,
Bradi3g38115, Bradi1g12820, Bradi1g50020, Bradi2g15690, Bradi4g26062, Bradi2g55230, Bradi3g28540, Bradi3g11823, Bradi4g38620, Bradi2g14960, Bradi5g17840, Bradi4g16990, Bradi1g41640, Bradi5g01518, Bradi5g03755, Bradi4g03630, Bradi5g13473, Bradi5g03171, Bradi2g25073, Bradi1g04650, Bradi2g05060, Bradi4g41460, Bradi4g03160, Bradi4g25854, Bradi3g43155,
Bradi1g40178, Bradi2g39865, Bradi1g76420, Bradi1g26090, Bradi4g32407, Bradi3g20670, Bradi4g33221, Bradi1g77900, Bradi1g36050, Bradi3g60658, Bradi3g29470, Bradi4g08030, Bradi3g07110, Bradi1g43160, Bradi5g26000, Bradi3g44260, Bradi5g01005, Bradi2g62090, Bradi2g31980, Bradi3g36760, Bradi4g09750, Bradi4g22405, Bradi2g27093, Bradi2g13236, Bradi3g32256,
Bradi1g59870, Bradi2g42030, Bradi1g32757, Bradi3g32086, Bradi2g09707, Bradi2g52750, Bradi3g02461, Bradi1g04590, Bradi2g52000, Bradi5g06695, Bradi2g10560, Bradi4g32570, Bradi4g03686, Bradi4g28050, Bradi2g31990, Bradi1g55820, Bradi1g08703, Bradi3g13980, Bradi2g03090, Bradi2g39420, Bradi3g26930, Bradi5g25827, Bradi3g60570, Bradi1g62990, Bradi5g19517,
Bradi3g41830, Bradi5g10050, Bradi2g17883, Bradi2g27440, Bradi3g35985, Bradi2g62523, Bradi2g01980, Bradi1g54020, Bradi4g34710, Bradi2g51586, Bradi2g25160, Bradi1g53370, Bradi3g04395, Bradi2g10850, Bradi1g43921, Bradi1g15474, Bradi2g04197, Bradi1g00535, Bradi3g19450, Bradi2g25227, Bradi5g01546, Bradi3g55060, Bradi4g20631, Bradi4g28966, Bradi1g75210,
Bradi1g19000, Bradi3g55090, Bradi5g08327, Bradi2g17899, Bradi1g18450, Bradi2g53940, Bradi2g00650, Bradi1g55822, Bradi3g28312, Bradi2g01770, Bradi2g12870, Bradi1g54960, Bradi5g21715, Bradi4g09257, Bradi1g45430, Bradi3g56060, Bradi1g29970, Bradi1g08627, Bradi1g28896, Bradi2g09830, Bradi3g06530, Bradi1g18920, Bradi1g53120, Bradi2g19160, Bradi1g34557,
Bradi1g34350, Bradi1g20970, Bradi2g07086, Bradi1g08430, Bradi3g45245, Bradi2g35401, Bradi2g24310, Bradi2g12740, Bradi1g04520, Bradi1g42270, Bradi4g11300, Bradi1g67205, Bradi5g12063, Bradi1g62140, Bradi2g37521, Bradi1g00485, Bradi1g66940, Bradi3g47067, Bradi2g00580, Bradi2g62596, Bradi3g23000, Bradi2g55807, Bradi3g14980, Bradi2g38839, Bradi2g54870,
Bradi3g15370, Bradi1g51780, Bradi5g14040, Bradi1g51980, Bradi1g30410, Bradi2g35570, Bradi5g27140, Bradi3g27750, Bradi2g47747, Bradi2g36057, Bradi1g01650, Bradi2g26277, Bradi5g20420, Bradi5g27530, Bradi1g60817, Bradi5g14510, Bradi3g30187, Bradi1g00480, Bradi1g29427, Bradi1g67220, Bradi3g32427, Bradi2g43077, Bradi1g12852, Bradi2g13523, Bradi1g63397,
Bradi5g27090, Bradi4g27456, Bradi3g28605, Bradi2g55750, Bradi1g02680, Bradi5g19845, Bradi4g44950, Bradi1g18520, Bradi4g14028, Bradi3g55614, Bradi4g06873, Bradi2g23500, Bradi3g14830, Bradi2g59360, Bradi3g58020, Bradi2g57488, Bradi2g41580, Bradi2g51270, Bradi5g08523, Bradi4g32690, Bradi1g72185, Bradi1g04550, Bradi1g01695, Bradi3g47413, Bradi3g22538,
Bradi1g54890, Bradi2g30818, Bradi1g37626, Bradi4g39766, Bradi4g27490, Bradi4g13356, Bradi2g00640, Bradi5g16744, Bradi2g43200, Bradi2g11060, Bradi4g00350, Bradi2g52437, Bradi3g51690, Bradi5g07831, Bradi1g08560, Bradi5g13941, Bradi4g35460, Bradi1g28273, Bradi2g33409, Bradi2g47333, Bradi3g56970, Bradi5g25580, Bradi5g15750, Bradi4g04620, Bradi2g37400,
Bradi5g10955, Bradi5g20006, Bradi2g32880, Bradi3g40497, Bradi5g17027, Bradi5g12680, Bradi3g41520, Bradi2g34866, Bradi2g10133, Bradi4g07803, Bradi2g39911, Bradi3g49530, Bradi2g30540, Bradi1g71082, Bradi4g14787, Bradi1g12860, Bradi4g43411, Bradi4g12785, Bradi4g19670, Bradi2g15971, Bradi2g43940, Bradi4g35440, Bradi3g21287, Bradi4g42517, Bradi4g02647,
Bradi2g36470, Bradi5g25773, Bradi2g31100, Bradi3g49190, Bradi2g49000, Bradi4g05980, Bradi1g64800, Bradi2g62341, Bradi3g44217, Bradi1g15120, Bradi4g34510, Bradi5g15897, Bradi4g33750, Bradi1g60910, Bradi1g31320, Bradi4g36137, Bradi3g33880, Bradi1g28720, Bradi2g00370, Bradi1g67851, Bradi4g29530, Bradi1g51890, Bradi2g56281, Bradi3g38777, Bradi3g28310,
Bradi2g43680, Bradi2g54570, Bradi3g08883, Bradi1g15370, Bradi4g09019, Bradi5g20960, Bradi3g14190, Bradi4g22653, Bradi1g14510, Bradi1g52720, Bradi3g51570, Bradi2g02910, Bradi1g28490, Bradi3g01770, Bradi3g50397, Bradi3g46170, Bradi3g05050, Bradi4g39540, Bradi3g42837, Bradi2g24952, Bradi3g18740, Bradi1g27314, Bradi1g21550, Bradi1g04370, Bradi1g01830,
Bradi2g52777, Bradi3g03747, Bradi4g08500, Bradi4g00630, Bradi3g11191, Bradi1g63160, Bradi1g05260, Bradi3g59110, Bradi1g11357, Bradi3g56110, Bradi2g33011, Bradi5g01487, Bradi3g54286, Bradi1g27880, Bradi4g04810, Bradi3g60550, Bradi2g03020, Bradi2g62611, Bradi2g52566, Bradi4g31550, Bradi3g47317, Bradi2g55190, Bradi1g34070, Bradi2g58450, Bradi2g36790,
Bradi5g17020, Bradi3g03879, Bradi3g32885, Bradi3g21094, Bradi1g37100, Bradi2g57530, Bradi5g21090, Bradi4g17950, Bradi2g08627, Bradi3g48310, Bradi4g05675, Bradi4g16597, Bradi1g30620, Bradi1g69180, Bradi3g50810, Bradi4g27050, Bradi4g17131, Bradi5g15980, Bradi1g34513, Bradi1g77330, Bradi5g13947, Bradi2g04210, Bradi4g44320, Bradi2g16500, Bradi3g16580,
Bradi3g29240, Bradi3g08310, Bradi4g35570, Bradi2g36205, Bradi1g61063, Bradi5g17730, Bradi2g19650, Bradi1g53600, Bradi1g76840, Bradi2g31510, Bradi3g01955, Bradi1g37190, Bradi1g30252, Bradi3g36887, Bradi2g31075, Bradi1g25970, Bradi5g03571, Bradi2g31280, Bradi3g10870, Bradi4g10470, Bradi2g34890, Bradi1g30930, Bradi3g18200, Bradi3g55970, Bradi2g50910,
Bradi1g32070, Bradi3g01527, Bradi4g10510, Bradi2g13110, Bradi3g28870, Bradi4g14150, Bradi1g03483, Bradi4g21283, Bradi2g11190, Bradi3g28740, Bradi1g38837, Bradi4g44077, Bradi2g25370, Bradi5g22478, Bradi3g18490, Bradi4g23790, Bradi1g32121, Bradi1g49455, Bradi2g46570, Bradi3g57567, Bradi3g09890, Bradi2g58077, Bradi1g14340, Bradi1g65348, Bradi1g56730,
Bradi2g28093, Bradi3g41042, Bradi1g71050, Bradi5g01480, Bradi1g55864, Bradi4g16247, Bradi2g43020, Bradi4g26830, Bradi3g10572, Bradi3g50790, Bradi3g34820, Bradi2g22340, Bradi2g08650, Bradi1g74962, Bradi3g59410, Bradi1g76860, Bradi1g26403, Bradi1g62220, Bradi4g38711, Bradi1g78440, Bradi1g18140, Bradi3g58715, Bradi2g33580, Bradi1g37236, Bradi4g19177,
Bradi1g00510, Bradi4g39255, Bradi2g60892, Bradi3g38670, Bradi3g36860, Bradi3g47041, Bradi2g45610, Bradi4g02607, Bradi1g21230, Bradi3g47460, Bradi4g29720, Bradi1g41003, Bradi4g37260, Bradi3g09790, Bradi4g38950, Bradi5g25506, Bradi5g24843, Bradi1g49450, Bradi1g48573, Bradi1g61340, Bradi1g21310, Bradi1g10940, Bradi5g16060, Bradi1g77915, Bradi3g37450,
Bradi2g23540, Bradi1g71290, Bradi1g55151, Bradi5g13990, Bradi1g19100, Bradi1g43833, Bradi1g00800, Bradi4g06441, Bradi1g20350, Bradi4g17583, Bradi4g24213, Bradi1g67942, Bradi4g24522, Bradi3g03915, Bradi4g44496, Bradi1g72950, Bradi1g07885, Bradi5g16930, Bradi3g00555, Bradi1g38170, Bradi1g31837, Bradi3g21350, Bradi4g20876, Bradi4g23172, Bradi1g62075,
Bradi4g24270, Bradi1g33750, Bradi1g13760, Bradi1g05360, Bradi4g28830, Bradi2g23450, Bradi1g31680, Bradi1g50510, Bradi1g09600, Bradi4g25970, Bradi1g18110, Bradi1g10605, Bradi2g46630, Bradi4g11523, Bradi4g39590, Bradi1g23824, Bradi5g17123, Bradi2g15900, Bradi4g29939, Bradi1g57457, Bradi3g38990, Bradi3g53887, Bradi1g45470, Bradi1g34110, Bradi1g35080,
Bradi1g55620, Bradi3g14886, Bradi1g30180, Bradi1g60637, Bradi4g00950, Bradi3g35740, Bradi3g48497, Bradi2g20897, Bradi2g50420, Bradi2g15471, Bradi5g00540, Bradi4g25700, Bradi4g17091, Bradi2g44851, Bradi2g16100, Bradi1g07415, Bradi1g42275, Bradi4g28010, Bradi3g60420, Bradi4g15018, Bradi2g55470, Bradi1g22680, Bradi1g20860, Bradi1g59951, Bradi3g18470,
Bradi1g41196, Bradi4g13460, Bradi1g70160, Bradi3g30095, Bradi3g34945, Bradi2g22600, Bradi2g44500, Bradi2g59642, Bradi3g51170, Bradi3g38937, Bradi2g56597, Bradi1g58252, Bradi2g26490, Bradi3g00440, Bradi2g58945, Bradi3g46138, Bradi5g12205, Bradi3g03260, Bradi4g07637, Bradi5g09290, Bradi3g37800, Bradi4g21782, Bradi3g05191, Bradi1g59771, Bradi4g40490,
Bradi5g25521, Bradi5g09126, Bradi5g18324, Bradi4g31086, Bradi1g78126, Bradi2g61922, Bradi4g43237, Bradi1g15990, Bradi1g02273, Bradi3g43520, Bradi2g61468, Bradi1g46675, Bradi5g22790, Bradi3g40773, Bradi4g25035, Bradi3g27555, Bradi2g62532, Bradi2g31967, Bradi3g07397, Bradi2g50030, Bradi1g08170, Bradi3g34495, Bradi2g22870, Bradi4g27892, Bradi4g39820,
Bradi3g15852, Bradi4g17026, Bradi3g10000, Bradi3g57387, Bradi5g15220, Bradi2g03357, Bradi2g31200, Bradi1g30840, Bradi3g38610, Bradi5g21475, Bradi3g52570, Bradi5g23591, Bradi4g04066, Bradi4g24260, Bradi1g16610, Bradi2g55901, Bradi3g48030, Bradi2g55380, Bradi3g29540, Bradi1g62160, Bradi3g44760, Bradi5g13942, Bradi1g13200, Bradi4g34716, Bradi2g17507,
Bradi5g19410, Bradi4g10700, Bradi1g53840, Bradi3g44865, Bradi3g36140, Bradi1g55350, Bradi1g43960, Bradi3g18570, Bradi1g46216, Bradi5g18525, Bradi3g40731, Bradi4g25670, Bradi4g03540, Bradi2g53910, Bradi2g50615, Bradi1g43250, Bradi4g22620, Bradi2g02090, Bradi5g20290, Bradi1g13730, Bradi2g02673, Bradi2g41590, Bradi1g08040, Bradi3g02880, Bradi2g54310,
Bradi3g51831, Bradi4g21990, Bradi1g14517, Bradi3g58140, Bradi2g59630, Bradi1g64580, Bradi1g64267, Bradi1g19056, Bradi3g55905, Bradi1g59480, Bradi4g28480, Bradi1g72449, Bradi1g70990, Bradi4g44013, Bradi4g20960, Bradi5g05932, Bradi4g25047, Bradi1g08490, Bradi1g34640, Bradi1g64460, Bradi1g51633, Bradi1g78640, Bradi3g59230, Bradi2g24160, Bradi4g28302,
Bradi4g39850, Bradi3g58270, Bradi2g59137, Bradi2g03820, Bradi1g56426, Bradi1g75360, Bradi1g70210, Bradi5g11280, Bradi2g28434, Bradi4g15000, Bradi1g45540, Bradi3g53573, Bradi1g37667, Bradi1g04830, Bradi4g34820, Bradi4g16674, Bradi3g15956, Bradi1g52621, Bradi2g08030, Bradi1g02580, Bradi1g18390, Bradi1g78450, Bradi5g19340, Bradi4g07320, Bradi3g36390,
Bradi1g03880, Bradi3g13237, Bradi1g64680, Bradi5g12255, Bradi3g04375, Bradi3g09720, Bradi1g40732, Bradi2g22740, Bradi3g43910, Bradi1g47536, Bradi1g34155, Bradi4g27417, Bradi3g34517, Bradi3g03050, Bradi4g05630, Bradi3g37696, Bradi2g47330, Bradi3g14140, Bradi2g10190, Bradi2g46980, Bradi1g43787, Bradi5g26861, Bradi3g04440, Bradi1g38683, Bradi4g03983,
Bradi4g09498, Bradi4g31816, Bradi4g02740, Bradi4g20965, Bradi4g21680, Bradi3g07595, Bradi1g44043, Bradi5g08670, Bradi3g08230, Bradi1g60672, Bradi5g20690, Bradi1g74420, Bradi1g15500, Bradi1g13226, Bradi1g69600, Bradi2g39950, Bradi1g28400, Bradi2g27380, Bradi3g04010, Bradi4g02680, Bradi3g52230, Bradi5g18060, Bradi1g64155, Bradi5g12437, Bradi2g39840,
Bradi5g07901, Bradi1g09110, Bradi4g01966, Bradi1g59270, Bradi4g15117, Bradi3g56270, Bradi2g51684, Bradi5g16807, Bradi4g03140, Bradi1g46660, Bradi4g16099, Bradi5g19857, Bradi3g44190, Bradi5g06242, Bradi3g13550, Bradi3g13170, Bradi1g12693, Bradi3g18170, Bradi3g34870, Bradi2g22571, Bradi5g08410, Bradi3g48704, Bradi3g04987, Bradi2g08670, Bradi4g09920,
Bradi4g37197, Bradi3g02840, Bradi3g49650, Bradi2g06260, Bradi3g35990, Bradi2g52580, Bradi1g65961, Bradi4g05300, Bradi1g77850, Bradi2g54392, Bradi3g00940, Bradi1g64830, Bradi3g14200, Bradi3g32248, Bradi4g01240, Bradi3g34120, Bradi1g06410, Bradi3g38747, Bradi1g10430, Bradi3g53370, Bradi2g41600, Bradi5g10876, Bradi4g35800, Bradi1g19290, Bradi1g06372,
Bradi1g04240, Bradi5g27660, Bradi2g07370, Bradi4g39390, Bradi2g37360, Bradi5g09402, Bradi3g17770, Bradi3g51800, Bradi4g21980, Bradi1g56735, Bradi1g66142, Bradi3g01330, Bradi3g01050, Bradi5g09623, Bradi2g54910, Bradi4g23995, Bradi3g50647, Bradi1g18347, Bradi3g15830, Bradi3g03538, Bradi1g34566, Bradi3g07530, Bradi4g32500, Bradi4g14590, Bradi1g03560,
Bradi3g36020, Bradi3g04342, Bradi1g25497, Bradi2g48880, Bradi5g03036, Bradi1g45940, Bradi3g55570, Bradi1g47363, Bradi2g52490, Bradi1g77887, Bradi4g10435, Bradi1g56531, Bradi2g35690, Bradi3g18180, Bradi1g61710, Bradi4g42433, Bradi1g69870, Bradi1g75340, Bradi2g50000, Bradi1g70017, Bradi3g12847, Bradi3g59135, Bradi3g18930, Bradi1g78400, Bradi4g32370,
Bradi2g54607, Bradi5g03615, Bradi3g27933, Bradi4g17880, Bradi3g56630, Bradi2g55200, Bradi2g21918, Bradi5g27240, Bradi4g31410, Bradi4g18811, Bradi3g06210, Bradi2g24056, Bradi5g23307, Bradi3g45540, Bradi1g44060, Bradi1g44120, Bradi1g47778, Bradi2g40490, Bradi2g26010, Bradi1g01656, Bradi4g12227, Bradi3g13291, Bradi2g31887, Bradi1g01840, Bradi1g14790,
Bradi1g26050, Bradi4g20671, Bradi4g17955, Bradi2g60780, Bradi3g14610, Bradi3g30210, Bradi3g11140, Bradi3g05693, Bradi1g61220, Bradi2g25750, Bradi4g25745, Bradi3g32810, Bradi4g31630, Bradi4g11510, Bradi4g45350, Bradi1g48370, Bradi4g39440, Bradi1g70550, Bradi2g17795, Bradi3g53567, Bradi2g30190, Bradi5g26962, Bradi1g42770, Bradi2g11740, Bradi1g06190,
Bradi5g20315, Bradi2g62690, Bradi5g11750, Bradi2g11220, Bradi3g07430, Bradi3g23072, Bradi4g23540, Bradi1g36620, Bradi4g24390, Bradi4g05860, Bradi4g20750, Bradi3g09170, Bradi2g60932, Bradi4g24470, Bradi2g09730, Bradi5g22770, Bradi3g10200, Bradi5g02360, Bradi3g20880, Bradi1g73000, Bradi3g49230, Bradi3g36200, Bradi2g39021, Bradi5g19840, Bradi1g75640,
Bradi2g56570, Bradi5g17880, Bradi4g06950, Bradi5g20980, Bradi2g36817, Bradi3g05977, Bradi3g08520, Bradi2g11140, Bradi2g39440, Bradi3g42420, Bradi1g16750, Bradi2g08160, Bradi2g34640, Bradi1g21510, Bradi1g43950, Bradi3g55700, Bradi1g58460, Bradi3g49385, Bradi2g28430, Bradi5g21890, Bradi2g02730, Bradi3g36325, Bradi3g03380, Bradi1g50640, Bradi4g42230,
Bradi3g19712, Bradi4g41613, Bradi1g35470, Bradi5g08515, Bradi2g23027, Bradi1g09590, Bradi1g47387, Bradi4g23152, Bradi4g14265, Bradi1g67150, Bradi2g25390, Bradi4g39317, Bradi1g67430, Bradi2g37795, Bradi5g13666, Bradi1g18230, Bradi1g18540, Bradi2g04490, Bradi1g54630, Bradi4g10077, Bradi3g60780, Bradi4g10064, Bradi1g18340, Bradi1g02060, Bradi1g64040,
Bradi2g07597, Bradi1g48666, Bradi3g51447, Bradi2g40840, Bradi3g15115, Bradi1g11790, Bradi1g44207, Bradi2g30580, Bradi4g39695, Bradi5g20500, Bradi3g14480, Bradi3g36380, Bradi5g02530, Bradi1g75310, Bradi1g13570, Bradi4g01580, Bradi3g23880, Bradi1g47940, Bradi3g60595, Bradi4g37188, Bradi3g45470, Bradi2g18443, Bradi4g26996, Bradi4g10441, Bradi1g14160,
Bradi1g55230, Bradi1g55287, Bradi2g59096, Bradi1g17090, Bradi1g31780, Bradi1g30323, Bradi1g23880, Bradi3g34200, Bradi2g38481, Bradi4g38357, Bradi5g24227, Bradi5g15450, Bradi4g12737, Bradi3g35910, Bradi1g28923, Bradi1g30740, Bradi4g40280, Bradi1g21097, Bradi2g10472, Bradi1g46080, Bradi1g57525, Bradi5g10220, Bradi3g12740, Bradi3g47110, Bradi3g56690,
Bradi1g28723, Bradi4g13213, Bradi1g58572, Bradi5g16730, Bradi1g45945, Bradi4g45166, Bradi2g21139, Bradi2g24323, Bradi2g05730, Bradi1g20610, Bradi3g00945, Bradi2g37792, Bradi1g02000, Bradi3g28787, Bradi3g50250, Bradi3g14928, Bradi3g06700, Bradi1g65100, Bradi4g25610, Bradi2g20270, Bradi5g02150, Bradi4g13890, Bradi1g18745, Bradi4g42020, Bradi3g17170,
Bradi1g33783, Bradi1g54060, Bradi3g40920, Bradi2g32250, Bradi3g01540, Bradi1g48632, Bradi3g60440, Bradi5g03669, Bradi1g70170, Bradi1g31063, Bradi1g44536, Bradi1g33616, Bradi3g35290, Bradi4g33067, Bradi2g37705, Bradi1g59500, Bradi2g14480, Bradi1g48490, Bradi3g03770, Bradi3g52530, Bradi2g32990, Bradi3g23267, Bradi5g21810, Bradi1g23311, Bradi2g01041,
Bradi1g62247, Bradi4g42280, Bradi4g21660, Bradi3g11310, Bradi3g52951, Bradi3g33440, Bradi1g05090, Bradi2g44460, Bradi4g04550, Bradi3g44373, Bradi3g48180, Bradi3g41170, Bradi4g36920, Bradi2g37100, Bradi3g33890, Bradi2g28900, Bradi2g02850, Bradi3g08100, Bradi1g75980, Bradi1g48230, Bradi1g63250, Bradi3g03850, Bradi5g10820, Bradi1g08310, Bradi3g52096,
Bradi1g01210, Bradi1g59390, Bradi2g13520, Bradi1g25460, Bradi3g20537, Bradi1g04050, Bradi3g16820, Bradi1g38660, Bradi1g19240, Bradi3g49070, Bradi1g61750, Bradi2g12700, Bradi1g41975, Bradi2g10700, Bradi2g28450, Bradi4g07700, Bradi4g33416, Bradi2g11652, Bradi4g44575, Bradi1g08607, Bradi2g57630, Bradi1g63650, Bradi1g74597, Bradi2g56110, Bradi2g55000,
Bradi1g14615, Bradi5g26730, Bradi4g02260, Bradi1g19627, Bradi1g15650, Bradi3g03330, Bradi5g20160, Bradi1g03277, Bradi1g59380, Bradi2g40480, Bradi2g37920, Bradi2g13480, Bradi1g15010, Bradi1g03890, Bradi2g43600, Bradi1g26880, Bradi1g58965, Bradi2g13527, Bradi4g33650, Bradi1g28458, Bradi4g28640, Bradi2g19177, Bradi3g46080, Bradi2g32981, Bradi1g69463,
Bradi2g47290, Bradi1g19390, Bradi3g05283, Bradi3g53790, Bradi1g57132, Bradi4g31046, Bradi4g03390, Bradi4g12140, Bradi3g27821, Bradi1g07001, Bradi4g02541, Bradi3g49620, Bradi1g40710, Bradi5g18550, Bradi3g34250, Bradi2g04220, Bradi3g25093, Bradi1g36480, Bradi4g01730, Bradi3g51581, Bradi3g15490, Bradi2g02050, Bradi2g25520, Bradi3g14236, Bradi3g47360,
Bradi5g16210, Bradi2g47575, Bradi4g02544, Bradi5g25236, Bradi1g21497, Bradi3g21090, Bradi2g51890, Bradi5g17760, Bradi2g33500, Bradi3g48573, Bradi3g55650, Bradi2g22780, Bradi2g35090, Bradi1g01530, Bradi3g27852, Bradi3g19410, Bradi5g00430, Bradi1g68220, Bradi5g01630, Bradi3g59730, Bradi3g06817, Bradi3g35550, Bradi4g23490, Bradi2g09770, Bradi5g14020,
Bradi1g58852, Bradi1g27558, Bradi4g36800, Bradi2g15874, Bradi4g36000, Bradi1g72770, Bradi3g05660, Bradi1g04191, Bradi2g51070, Bradi1g66673, Bradi4g25572, Bradi2g45786, Bradi2g16591, Bradi1g18428, Bradi2g54880, Bradi2g60310, Bradi4g05960, Bradi3g44420, Bradi5g24370, Bradi4g26840, Bradi4g04691, Bradi1g31330, Bradi3g05200, Bradi2g24680, Bradi1g52990,
Bradi3g57130, Bradi4g11725, Bradi4g23450, Bradi5g24512, Bradi4g26990, Bradi1g19130, Bradi4g22347, Bradi1g57702, Bradi4g25890, Bradi1g60600, Bradi2g11130, Bradi4g45080, Bradi3g60330, Bradi3g39660, Bradi4g13779, Bradi4g21756, Bradi1g74670, Bradi2g61420, Bradi3g35257, Bradi3g33306, Bradi4g37480, Bradi3g50620, Bradi1g62030, Bradi1g23000, Bradi3g40060,
Bradi1g43630, Bradi4g25980, Bradi4g25860, Bradi3g45130, Bradi3g09702, Bradi1g48826, Bradi2g51075, Bradi4g11546, Bradi1g77370, Bradi3g22770, Bradi1g05630, Bradi2g56460, Bradi3g23045, Bradi3g15765, Bradi5g25500, Bradi3g49286, Bradi2g25360, Bradi2g11900, Bradi3g29797, Bradi3g33208, Bradi1g52620, Bradi5g08913, Bradi1g00460, Bradi4g17890, Bradi4g32100,
Bradi4g00510, Bradi3g48690, Bradi1g50920, Bradi2g26076, Bradi3g30805, Bradi2g40476, Bradi1g35760, Bradi4g43044, Bradi1g46420, Bradi3g29070, Bradi1g03150, Bradi5g10940, Bradi3g02993, Bradi1g35220, Bradi3g48637, Bradi2g01320, Bradi1g00950, Bradi1g24667, Bradi1g42370, Bradi2g23628, Bradi5g01970, Bradi1g78740, Bradi1g33010, Bradi4g39987, Bradi2g40139,
Bradi2g54817, Bradi1g24690, Bradi4g07940, Bradi1g19095, Bradi3g33413, Bradi1g12270, Bradi2g33517, Bradi5g23115, Bradi1g12117, Bradi1g76387, Bradi5g27150, Bradi3g09100, Bradi2g21142, Bradi3g41980, Bradi2g57160, Bradi1g30940, Bradi3g30757, Bradi2g47520, Bradi2g04350, Bradi5g21040, Bradi2g38631, Bradi5g03090, Bradi1g20180, Bradi3g15880, Bradi1g45015,
Bradi2g07668, Bradi2g05487, Bradi5g24683, Bradi3g35050, Bradi5g21242, Bradi4g10393, Bradi5g06660, Bradi4g04406, Bradi2g57476, Bradi1g05371, Bradi1g30820, Bradi3g01723, Bradi3g02950, Bradi3g27890, Bradi5g10477, Bradi4g27820, Bradi2g14420, Bradi5g01737, Bradi4g29846, Bradi3g37790, Bradi3g14070, Bradi2g09220, Bradi2g55650, Bradi2g09261, Bradi3g32940,
Bradi1g18810, Bradi1g44220, Bradi3g34355, Bradi4g13917, Bradi1g61030, Bradi1g19483, Bradi2g39860, Bradi1g61637, Bradi3g39980, Bradi1g24010, Bradi1g66060, Bradi2g51917, Bradi3g08512, Bradi2g11195, Bradi1g08440, Bradi2g15510, Bradi2g33985, Bradi2g59127, Bradi4g20174, Bradi2g13120, Bradi1g26240, Bradi2g14705, Bradi3g09034, Bradi3g23263, Bradi3g08250,
Bradi2g51350, Bradi2g54970, Bradi3g08570, Bradi1g31121, Bradi2g41610, Bradi4g35336, Bradi3g42416, Bradi2g14567, Bradi1g03965, Bradi2g35620, Bradi3g30070, Bradi3g41117, Bradi4g01161, Bradi5g04810, Bradi5g25360, Bradi5g25490, Bradi4g26400, Bradi4g13730, Bradi1g09300, Bradi4g04658, Bradi4g42890, Bradi5g11980, Bradi3g30710, Bradi3g47900, Bradi1g14270,
Bradi2g26930, Bradi2g36080, Bradi5g21120, Bradi4g22590, Bradi1g67760, Bradi3g03921, Bradi2g22194, Bradi4g06420, Bradi3g09390, Bradi1g42312, Bradi1g69610, Bradi1g33220, Bradi5g08740, Bradi3g31550, Bradi4g26700, Bradi1g45872, Bradi2g50130, Bradi5g05206, Bradi1g74890, Bradi3g34490, Bradi5g01406, Bradi5g09190, Bradi1g76090, Bradi1g26515, Bradi3g12530,
Bradi4g27152, Bradi1g15161, Bradi4g11886, Bradi3g08963, Bradi3g34280, Bradi3g13100, Bradi4g43041, Bradi1g02800, Bradi1g39160, Bradi3g53010, Bradi2g21217, Bradi2g61800, Bradi1g20112, Bradi1g67757, Bradi3g30350, Bradi3g43280, Bradi3g30480, Bradi2g36760, Bradi4g08305, Bradi2g58250, Bradi1g08820, Bradi2g07543, Bradi5g20510, Bradi1g52260, Bradi2g16896,
Bradi2g04260, Bradi3g31767, Bradi1g32912, Bradi5g01075, Bradi3g28886, Bradi1g30310, Bradi3g19040, Bradi3g01630, Bradi3g45920, Bradi2g46650, Bradi1g06440, Bradi1g74820, Bradi4g37318, Bradi5g22730, Bradi2g03006, Bradi2g01570, Bradi3g02340, Bradi2g54390, Bradi3g54740, Bradi3g22610, Bradi2g07986, Bradi3g43900, Bradi4g41200, Bradi1g19650, Bradi1g58256,
Bradi5g03127, Bradi1g44005, Bradi2g02880, Bradi5g13202, Bradi1g00847, Bradi2g03340, Bradi3g52250, Bradi3g55900, Bradi3g03532, Bradi1g33800, Bradi1g65246, Bradi4g09417, Bradi3g55960, Bradi2g60597, Bradi4g16116, Bradi2g37435, Bradi2g39900, Bradi2g14340, Bradi5g18331, Bradi1g30661, Bradi5g27650, Bradi4g01035, Bradi2g09020, Bradi1g47523, Bradi5g25860,
Bradi1g38916, Bradi5g21250, Bradi4g16413, Bradi4g23360, Bradi2g14351, Bradi5g21387, Bradi4g33270, Bradi5g24917, Bradi4g26600, Bradi2g16560, Bradi4g28286, Bradi4g00800, Bradi4g02480, Bradi5g10080, Bradi1g27807, Bradi1g71975, Bradi1g57725, Bradi2g59267, Bradi2g05096, Bradi5g26332, Bradi3g59147, Bradi3g53780, Bradi4g06693, Bradi3g35450, Bradi2g50980,
Bradi1g04215, Bradi3g02810, Bradi2g44987, Bradi1g41871, Bradi1g27300, Bradi4g24735, Bradi3g00710, Bradi1g56850, Bradi1g25480, Bradi3g13230, Bradi2g60409, Bradi3g17511, Bradi1g19300, Bradi2g02432, Bradi1g63175, Bradi2g35600, Bradi3g06175, Bradi2g58660, Bradi1g28540, Bradi2g25800, Bradi1g46870, Bradi2g41922, Bradi1g37920, Bradi1g46170, Bradi1g76560,
Bradi3g49250, Bradi1g35670, Bradi4g25646, Bradi1g18180, Bradi3g47140, Bradi3g40777, Bradi3g28362, Bradi3g30150, Bradi3g50850, Bradi1g17360, Bradi1g46460, Bradi3g56440, Bradi1g13650, Bradi2g47280, Bradi2g37902, Bradi4g11638, Bradi3g37683, Bradi1g37736, Bradi5g15820, Bradi2g05990, Bradi2g40651, Bradi4g43360, Bradi1g21922, Bradi3g16350, Bradi3g02232,
Bradi2g37570, Bradi1g76660, Bradi1g05460, Bradi2g04800, Bradi1g03470, Bradi2g04440, Bradi1g02137, Bradi2g21900, Bradi1g62440, Bradi5g18857, Bradi2g08410, Bradi1g63720, Bradi1g56552, Bradi2g12343, Bradi2g59226, Bradi1g29446, Bradi1g17755, Bradi5g06277, Bradi3g50320, Bradi2g25094, Bradi4g42850, Bradi3g09825, Bradi2g60155, Bradi1g61880, Bradi4g41850,
Bradi4g14560, Bradi1g75231, Bradi5g12150, Bradi3g11370, Bradi1g44570, Bradi1g07277, Bradi2g34560, Bradi3g45760, Bradi3g22897, Bradi1g04300, Bradi4g19372, Bradi3g21465, Bradi3g35037, Bradi2g14500, Bradi5g22472, Bradi1g08140, Bradi3g22520, Bradi2g14545, Bradi1g55780, Bradi2g11284, Bradi1g58588, Bradi1g25750, Bradi2g32582, Bradi1g55354, Bradi1g50650,
Bradi2g48165, Bradi5g14540, Bradi3g36397, Bradi2g03070, Bradi2g26645, Bradi1g25577, Bradi5g12992, Bradi1g67505, Bradi4g42730, Bradi4g22520, Bradi3g59992, Bradi3g54253, Bradi3g00867, Bradi3g41596, Bradi2g61430, Bradi2g17220, Bradi1g71131, Bradi1g74750, Bradi2g12180, Bradi2g36564, Bradi5g25021, Bradi4g11065, Bradi2g05832, Bradi4g27624, Bradi3g10865,
Bradi1g34990, Bradi5g01950, Bradi4g29214, Bradi1g17900, Bradi2g22902, Bradi1g11280, Bradi3g48875, Bradi4g36420, Bradi2g40046, Bradi3g14840, Bradi1g29443, Bradi4g08094, Bradi2g01103, Bradi2g09247, Bradi2g48800, Bradi1g47945, Bradi4g00660, Bradi1g58197, Bradi3g30800, Bradi3g18073, Bradi4g33495, Bradi4g38960, Bradi4g00730, Bradi1g24347, Bradi4g02860,
Bradi1g64540, Bradi3g35852, Bradi4g31063, Bradi3g37380, Bradi3g21096, Bradi3g16670, Bradi2g03100, Bradi3g40728, Bradi3g02710, Bradi1g30200, Bradi1g02080, Bradi1g34610, Bradi4g35780, Bradi4g41942, Bradi5g03662, Bradi3g52210, Bradi1g69860, Bradi4g08660, Bradi4g27430, Bradi4g07335, Bradi2g23160, Bradi1g62691, Bradi3g42030, Bradi4g34022, Bradi2g56960,
Bradi3g17920, Bradi1g74120, Bradi5g27691, Bradi1g04506, Bradi4g28741, Bradi2g34240, Bradi4g05909, Bradi4g02620, Bradi4g32350, Bradi2g47846, Bradi3g44175, Bradi1g37370, Bradi2g00627, Bradi3g07280, Bradi2g03330, Bradi5g18800, Bradi2g01280, Bradi2g39610, Bradi3g01640, Bradi3g49100, Bradi4g04860, Bradi5g18850, Bradi5g25300, Bradi4g09138, Bradi5g21800,
Bradi2g07130, Bradi2g19350, Bradi1g57690, Bradi5g27320, Bradi3g14181, Bradi2g18448, Bradi3g16900, Bradi2g05960, Bradi3g56780, Bradi1g35100, Bradi1g34560, Bradi1g31950, Bradi4g07906, Bradi2g14621, Bradi1g47511, Bradi2g27085, Bradi3g07315, Bradi2g43260, Bradi2g10985, Bradi1g49010, Bradi1g68410, Bradi1g14690, Bradi2g15237, Bradi3g43180, Bradi1g23812,
Bradi5g07710, Bradi3g29120, Bradi1g27157, Bradi1g12100, Bradi2g45486, Bradi1g02860, Bradi4g30250, Bradi1g31810, Bradi5g02140, Bradi2g20080, Bradi2g00740, Bradi3g45880, Bradi3g51640, Bradi1g25380, Bradi3g09690, Bradi2g57735, Bradi1g36860, Bradi4g43117, Bradi3g08960, Bradi4g27650, Bradi3g18330, Bradi4g19230, Bradi2g10623, Bradi1g11380, Bradi4g02250,
Bradi5g27670, Bradi1g49537, Bradi1g43750, Bradi4g14160, Bradi1g62983, Bradi1g12740, Bradi5g03020, Bradi3g22680, Bradi1g26920, Bradi3g35165, Bradi3g13743, Bradi1g73510, Bradi2g25076, Bradi2g56340, Bradi1g71781, Bradi4g38037, Bradi3g22345, Bradi4g00367, Bradi4g12360, Bradi5g09592, Bradi1g48050, Bradi1g75332, Bradi2g54110, Bradi1g44865, Bradi2g56806,
Bradi3g41140, Bradi3g15952, Bradi2g37172, Bradi5g26380, Bradi1g56800, Bradi5g07270, Bradi1g47277, Bradi2g47530, Bradi1g38050, Bradi1g28586, Bradi1g69390, Bradi4g41708, Bradi1g44890, Bradi1g26930, Bradi1g08649, Bradi3g52880, Bradi1g01930, Bradi2g33165, Bradi5g21630, Bradi2g41840, Bradi5g15677, Bradi3g25376, Bradi4g08290, Bradi1g69350, Bradi5g10411,
Bradi1g22101, Bradi3g57525, Bradi1g61460, Bradi5g02190, Bradi3g03010, Bradi2g00690, Bradi1g72780, Bradi4g39880, Bradi4g41170, Bradi4g05760, Bradi3g55751, Bradi3g45790, Bradi3g52190, Bradi1g44297, Bradi2g12300, Bradi3g21620, Bradi3g21330, Bradi1g08907, Bradi1g60972, Bradi1g38780, Bradi1g58743, Bradi4g09070, Bradi1g45620, Bradi4g31342, Bradi5g03244,
Bradi1g10250, Bradi4g30820, Bradi1g36770, Bradi1g23410, Bradi1g35600, Bradi1g59735, Bradi1g08690, Bradi3g60790, Bradi3g28070, Bradi4g16140, Bradi2g50990, Bradi4g23967, Bradi2g56490, Bradi1g41221, Bradi4g15113, Bradi2g44900, Bradi4g30860, Bradi1g61397, Bradi1g52120, Bradi4g15150, Bradi4g44093, Bradi5g01470, Bradi1g59720, Bradi2g16810, Bradi4g01766,
Bradi3g36167, Bradi4g27830, Bradi1g27846, Bradi2g08045, Bradi3g34150, Bradi2g49980, Bradi3g09460, Bradi1g22950, Bradi4g37140, Bradi1g06670, Bradi1g23710, Bradi4g32627, Bradi3g22047, Bradi3g08667, Bradi1g54710, Bradi1g55105, Bradi2g34187, Bradi2g41660, Bradi3g40580, Bradi4g45150, Bradi2g19730, Bradi5g08240, Bradi4g30660, Bradi3g15970, Bradi1g28847,
Bradi2g55213, Bradi5g11030, Bradi1g67780, Bradi3g48720, Bradi4g10932, Bradi1g44860, Bradi3g56910, Bradi3g39310, Bradi4g15177, Bradi1g48921, Bradi3g10260, Bradi2g51272, Bradi3g34040, Bradi1g37410, Bradi2g45241, Bradi3g54717, Bradi4g24580, Bradi4g05530, Bradi4g25204, Bradi4g07075, Bradi2g12830, Bradi2g17967, Bradi3g39070, Bradi1g43700, Bradi2g12030,
Bradi1g55090, Bradi5g03400, Bradi1g44241, Bradi5g12180, Bradi1g41990, Bradi3g44850, Bradi1g46200, Bradi3g45405, Bradi3g03930, Bradi4g25620, Bradi4g13584, Bradi1g45086, Bradi1g29360, Bradi3g50938, Bradi3g44040, Bradi4g16300, Bradi1g46788, Bradi1g14960, Bradi1g30480, Bradi1g43447, Bradi1g04710, Bradi3g36635, Bradi2g39530, Bradi4g04256, Bradi2g12580,
Bradi1g21070, Bradi4g16460, Bradi4g42320, Bradi3g32390, Bradi3g03120, Bradi2g48355, Bradi4g16897, Bradi1g22520, Bradi5g13713, Bradi1g31072, Bradi5g10102, Bradi4g27190, Bradi1g56260, Bradi2g31172, Bradi1g35040, Bradi1g30801, Bradi2g42806, Bradi4g38260, Bradi3g01680, Bradi1g12510, Bradi1g15377, Bradi1g56535, Bradi1g32547, Bradi5g13530, Bradi4g03827
